D-alanine biosynthesis in Tepidanaerobacter syntrophicus

Class: Amino-acid biosynthesis. Proteins placed by automatic annotation (unreviewed entries).

Sub-pathway: D-alanine from L-alanine
Step 1 of 1: alanine racemase (EC 5.1.1.1). Genes: TSYNT_7271 (A0A0U9HEM1), TSYNT_9469 (A0A0U9HHK8), TSYNT_7416 (A0A0U9HM36)
  L-alanine = D-alanine [RHEA:20249]
